Organism: Alicycliphilus denitrificans K601, genome GCF_000204645.1 (Betaproteobacteria); 4 of 8 orthologous groups of one pathway present.

- Rpe, Ribulose-5-phosphate 3-epimerase (COG0036; EC 5.1.3.1): ALIDE2_RS21805 (WP_013520802.1, 226 aa)
- RpiA, Ribose 5-phosphate isomerase A (COG0120; EC 5.3.1.6): ALIDE2_RS12015 (WP_013519049.1, 229 aa)
- TktA, Transketolase (COG0021; EC 2.2.1.1): ALIDE2_RS12805 (WP_013722224.1, 660 aa), ALIDE2_RS22370 (WP_013520912.1, 678 aa)
- TalB, Transaldolase (COG0176; EC 2.2.1.2): ALIDE2_RS03845 (WP_013517709.1, 316 aa)
Not found in this genome: Zwf (COG0364), Pgl (COG0363), Gnd (COG0362), RpiB (COG0698)

Pathway or system: Pentose phosphate pathway.
